Organism: Lotus japonicus
Source: MapMan bin assignment (MapMan store resource 543)

Genes assigned to this bin (3):
- lotjagi1g1v0167200
- lotjagi1g1v0680300
- lotjagi5g1v0008300

MapMan bin: RNA processing > mRNA silencing > miRNA pathway > miRNA degradation > methylated miRNA exoribonuclease (SDN)
Identifier: 16.5.2.3.4
Parent bin: RNA processing > mRNA silencing > miRNA pathway > miRNA degradation
